Organism: Miscanthus sinensis
Source: MapMan bin assignment (PLAZA 5.0)

Genes assigned to this bin (6):
Misin03G237800 Misin04G257800 Misin11G121000 Misin12G129500 MisinT004300 MisinT004400

MapMan bin: Coenzyme metabolism > chlorophyll metabolism > chlorophyll catabolism > PAO-phyllobilin pathway > magnesium dechelatase (SGR)
Identifier: 7.13.2.5.1
Parent bin: Coenzyme metabolism > chlorophyll metabolism > chlorophyll catabolism > PAO-phyllobilin pathway
